Ubiquinone biosynthesis in Verticillium alfalfae VaMs.102

Class: Cofactor biosynthesis. Proteins placed by automatic annotation (unreviewed entries).

Member: 2-methoxy-6-polyprenylphenol 4-hydroxylase (EC 1.14.15.46); 4-hydroxy-3-polyprenylbenzoate 5-hydroxylase (EC 1.14.15.45). Genes: COQ6 (VDBG_04706, C9SI24)
  a 2-methoxy-6-(all-trans-polyprenyl)phenol + 2 reduced [2Fe-2S]-[ferredoxin] + O2 + 2 H(+) = a 2-methoxy-6-(all-trans-polyprenyl)benzene-1,4-diol + 2 oxidized [2Fe-2S]-[ferredoxin] + H2O [RHEA:81183]
  a 4-hydroxy-3-(all-trans-polyprenyl)benzoate + 2 reduced [2Fe-2S]-[ferredoxin] + O2 + 2 H(+) = a 3,4-dihydroxy-5-(all-trans-polyprenyl)benzoate + 2 oxidized [2Fe-2S]-[ferredoxin] + H2O [RHEA:81195]
Other members. Genes: VDBG_09699 (C9SXS4)
